Pyruvate oxidation in Pedobacter heparinus DSM 2366

Genome GCF_000023825.1 (Bacteroidota); 3 of 10 orthologous groups present.

- AcoB, Pyruvate/2-oxoglutarate/acetoin dehydrogenase complex, dehydrogenase (E1) component, beta subunit (COG0022; EC 1.2.4.1): PHEP_RS07550 (WP_036674312.1, 806 aa), PHEP_RS19075 (WP_015809624.1, 659 aa), PHEP_RS20835 (WP_015809977.1, 328 aa)
  N(6)-[(R)-lipoyl]-L-lysyl-[protein] + pyruvate + H(+) = N(6)-[(R)-S(8)-acetyldihydrolipoyl]-L-lysyl-[protein] + CO2
- AceF, Pyruvate/2-oxoglutarate dehydrogenase complex, dihydrolipoamide acyltransferase (E2) component (COG0508; EC 2.3.1.12): PHEP_RS00860 (WP_012780351.1, 551 aa), PHEP_RS09320 (WP_015807694.1, 440 aa), PHEP_RS18535 (WP_015809515.1, 412 aa)
  N(6)-[(R)-dihydrolipoyl]-L-lysyl-[protein] + acetyl-CoA = N(6)-[(R)-S(8)-acetyldihydrolipoyl]-L-lysyl-[protein] + CoA
- AcoA, TPP-dependent pyruvate or acetoin dehydrogenase subunit alpha (COG1071; EC 1.2.4.1): PHEP_RS00855 (WP_012780350.1, 331 aa), PHEP_RS07550 (WP_036674312.1, 806 aa), PHEP_RS19075 (WP_015809624.1, 659 aa)
  N(6)-[(R)-lipoyl]-L-lysyl-[protein] + pyruvate + H(+) = N(6)-[(R)-S(8)-acetyldihydrolipoyl]-L-lysyl-[protein] + CO2
Not found in this genome: PorA (COG0674), PorB (COG1013), PorG (COG1014), PorD (COG1144), PflD (COG1882), AceE (COG2609), PDC1 (COG3961)
